Organism: Mus musculus (translated from human by orthology)
Evidence: text mining, prediction, high-throughput screens or automatic expansion of pathway diagrams; not curated as such by hand

Text-mined or predicted regulation:
Transcription factors without a cited paper, each regulates transcription of [this gene product]: Cebpa, Ctcf, E2f1, Ets1, Fos, Foxa1, Gata3, Hnf4a, Sox2, Stat1, Tal1, Tfap2c [PAZAR, DoRothEA confidence D]; Glyr1, Hinfp, Ncoa1 [ReMap, DoRothEA confidence D]; Mitf [HOCOMOCO, PAZAR, DoRothEA confidence C]; Ncoa3 [ARACNe-GTEx, ReMap, DoRothEA confidence C]
Phosphorylation at Ser749 by Cdk8 [REACH; PMID 33444446]

Target: Med13
Identifier: Q5SWW4
Protein name: Mediator of RNA polymerase II transcription subunit 13